Organism: [Clostridium] citroniae WAL-17108
Category: Metabolite Pathway / Metabolic
Propagated by homology from SMP0001017

## Description
Phospholipids are membrane components in E. coli. The major phospholipids of E. coli are phosphatidylethanolamine, phosphatidylglycerol, and cardiolipin. All phospholipids contain sn-glycerol-3-phosphate esterified with fatty acids at the sn-1 and sn-2 positions. The reaction starts from a glycerone phosphate (dihydroxyacetone phosphate) produced in glycolysis. The glycerone phosphate is transformed into an sn-glycerol 3-phosphate (glycerol 3 phosphate) by NADPH-driven glycerol-3-phosphate dehydrogenase. sn-Glycerol 3-phosphate is transformed to a 1-acyl-sn-glycerol 3-phosphate (lysophosphatidic acid). This can be achieved by an sn-glycerol-3-phosphate acyltransferase that interacts either with a long-chain acyl-CoA or with an acyl-[acp]. The 1-acyl-sn-glycerol 3-phosphate is transformed into a 1,2-diacyl-sn-glycerol 3-phosphate (phosphatidic acid) through a 1-acylglycerol-3-phosphate O-acyltransferase. This compound is then converted into a CPD-diacylglycerol through a CTP phosphatidate cytididyltransferase. CPD-diacylglycerol can be transformed either into an L-1-phosphatidylserine or an L-1-phosphatidylglycerol-phosphate through a phosphatidylserine synthase or a phosphatidylglycerophosphate synthase, respectively. The L-1-phosphatidylserine transforms into L-1-phosphatidylethanolamine through a phosphatidylserine decarboxylase. On the other hand, L-1-phosphatidylglycerol-phosphate gets transformed into an L-1-phosphatidyl-glycerol through a phosphatidylglycerophosphatase. These 2 products combine to produce a cardiolipin and an ethanolamine. The L-1 phosphatidyl-glycerol can also interact with cardiolipin synthase resulting in a glycerol and a cardiolipin.

## Reactions among these elements
1. a CDP-diacylglycerol  + an L-1-phosphatidyl-glycerol  => a Cardiolipin + Cytidine monophosphate; catalysed by Cardiolipin synthase
2. an L-1-phosphatidyl-glycerol  => a Cardiolipin + Glycerol; catalysed by cardiolipin synthase
3. an L-1-Phosphatidylserine + Hydrogen Ion => Carbon dioxide + an L-1-Phosphatidylethanolamine; catalysed by phosphatidylserine decarboxylase, Phosphatidylserine decarboxylase
4. a CDP-diacylglycerol  + Glycerol 3-phosphate => an L-1-phosphatidylglycerol-phosphate  + Hydrogen Ion + Cytidine monophosphate; catalysed by CDP-diacylglycerol--glycerol-3-phosphate 3-phosphatidyltransferase

## Proteins
Glycerol-3-phosphate dehydrogenase [NAD(P)+]; Pyrroline-5-carboxylate reductase; 1-acyl-sn-glycerol-3-phosphate acyltransferase; Phosphatidate cytidylyltransferase; Magnesium-transporting ATPase, P-type 1; Cardiolipin synthase; CDP-diacylglycerol--glycerol-3-phosphate 3-phosphatidyltransferase; Pyruvate dehydrogenase

## Genes in the diagram
gpsA, HMPREF9469_05474, HMPREF9469_02210, HMPREF9469_00081, HMPREF9469_01014, HMPREF9469_04602, HMPREF9469_04691, HMPREF9469_00673, HMPREF9469_02212, HMPREF9469_03498

## Compounds and other labels in the diagram
a cardiolipin; a CDP-diacylglycerol; acyl-[acp] ; a holo-[acyl-carrier protein]; an L-1-phosphatidyl-glycerol; an L-1-Phosphatidylethanolamine; an L-1-phosphatidylglycerol-phosphate; an L-1-phosphatidylserine; Carbon dioxide; Coenzyme A; Cytidine monophosphate; Cytidine triphosphate; Dihydroxyacetone phosphate; Ethanolamine; Glycerol; Glycerol 3-phosphate; Hydrogen Ion; L-Serine; long-chain fatty acyl-CoA; Lysophosphatidic acid; NADP; NADPH; Phosphate; Phosphatidic Acid; Protein; Pyrophosphate; Water

Pathway: Phospholipid Biosynthesis (SMP0457228)